CTP biosynthesis via de novo pathway in Dongibacter bovis

Class: Pyrimidine metabolism. Proteins placed by automatic annotation (unreviewed entries).

Sub-pathway: UDP from UMP (UMPK route)
Step 1 of 1: UMP kinase (EC 2.7.4.22). Genes: pyrH (HF878_04290, A0A848B9A7)
  UMP + ATP = UDP + ADP [RHEA:24400]

Sub-pathway: CTP from UDP
Step 2 of 2: CTP synthase (glutamine hydrolyzing) (EC 6.3.4.2). Genes: pyrG (HF878_06720, A0A848BB80)
  UTP + L-glutamine + ATP + H2O = CTP + L-glutamate + ADP + phosphate + 2 H(+) [RHEA:26426]
  L-glutamine + H2O = L-glutamate + NH4(+) [RHEA:15889]
  UTP + NH4(+) + ATP = CTP + ADP + phosphate + 2 H(+) [RHEA:16597]
